Fatty Acid Oxidation (Butanoate) (SMP0372890)

Organism: Bacteroides eggerthii 1_2_48FAA
Category: Metabolite Pathway / Metabolic
Propagated by homology from SMP0001033

Description:
Fatty acid oxidation is also known as beta-oxidation. Fatty acids are an important energy source because they are anhydrous and can be reduced. Fatty acids are good sources of energy as they yield more energy than carbohydrates. The fatty acid oxidation pathway degrades fatty acids into acetyl-CoA under anaerobic and aerobic conditions. Enzymes of this pathway can process short and long chain fatty acids. The first step in the pathway is the conversion of acyl-CoA to enoyl-CoA. The pathway continues in a cycle, each turn removing two carbon atoms from the input acyl-CoA to produce acetyl-CoA. Each turn also produces NADH.

Reactions among these elements:
1. Butyryl-CoA + an oxidized electron-transfer flavoprotein  + Hydrogen Ion => Crotonoyl-CoA + Reduced electron-transfer flavoprotein

Proteins:
3-oxoacyl-[acyl-carrier-protein] synthase 2; Oxidoreductase

Genes in the diagram:
menB, HMPREF1016_02701, HMPREF1016_00845, HMPREF1016_01806

Compounds and other labels in the diagram:
3-Hydroxybutyryl-CoA; Acetoacetyl-CoA; Acetyl-CoA; Adenosine monophosphate; Adenosine triphosphate; an oxidized electron-transfer flavoprotein ; Butyric acid; Butyryl-CoA; Coenzyme A; Crotonoyl-CoA; Hydrogen Ion; NAD; NADH; Protein; Reduced electron-transfer flavoprotein; Water